L-methionine biosynthesis via de novo pathway in Sulfurimonas lithotrophica

Class: Amino-acid biosynthesis. Proteins placed by automatic annotation (unreviewed entries).

Sub-pathway: L-homoserine from L-aspartate
Step 1 of 3: aspartate kinase (EC 2.7.2.4). Genes: FJR48_02035 (A0A5P8NYU3)
  L-aspartate + ATP = 4-phospho-L-aspartate + ADP [RHEA:23776]
Step 2 of 3: aspartate-semialdehyde dehydrogenase (EC 1.2.1.11). Genes: asd (FJR48_03585, A0A5P8NZH3)
  L-aspartate 4-semialdehyde + phosphate + NADP(+) = 4-phospho-L-aspartate + NADPH + H(+) [RHEA:24284]

Sub-pathway: L-methionine from L-homocysteine (MetE route)
Step 1 of 1: 5-methyltetrahydropteroyltriglutamate--homocysteine S-methyltransferase (EC 2.1.1.14). Genes: metE (FJR48_06710, A0A5P8P143)
  5-methyltetrahydropteroyltri-L-glutamate + L-homocysteine = tetrahydropteroyltri-L-glutamate + L-methionine [RHEA:21196]

Sub-pathway: L-methionine from L-homocysteine (MetH route)
Step 1 of 1: methionine synthase (EC 2.1.1.13). Genes: metH (FJR48_00315, A0A5P8P3T4)
  (6S)-5-methyl-5,6,7,8-tetrahydrofolate + L-homocysteine = (6S)-5,6,7,8-tetrahydrofolate + L-methionine [RHEA:11172]

Sub-pathway: O-acetyl-L-homoserine from L-homoserine
Step 1 of 1: homoserine O-acetyltransferase (EC 2.3.1.31). Genes: metXA (FJR48_07860, A0A5P8P250)
  L-homoserine + acetyl-CoA = O-acetyl-L-homoserine + CoA [RHEA:13701]

Not placed at a step:
Other members. Genes: FJR48_11040 (A0A5P8P3H8)
